# alpha-Linolenic acid metabolism - Ctenocephalides felis (cat flea)
KEGG pathway cfel00592
Organism: Ctenocephalides felis (cat flea) (Eukaryotes > Animals > Insects > other Insecta)
Derived from the reference map by orthology, which does not show that the pathway is active here.
Class: Metabolism > Lipid metabolism

Reactions
  OPC8-CoA => trans-2-Enoyl-OPC8-CoA. OPC8-CoA + FAD <=> trans-2-Enoyl-OPC8-CoA + FADH2 (R07888, EC 1.3.3.6). Catalysed by acyl-CoA oxidase: ACOX1 (113377571), 113382747, 113384698.
  OPC6-CoA => trans-2-Enoyl-OPC6-CoA. OPC6-CoA + FAD <=> trans-2-Enoyl-OPC6-CoA + FADH2 (R07892, EC 1.3.3.6). Catalysed by acyl-CoA oxidase: ACOX1, 113382747, 113384698.
  OPC4-CoA => trans-2-Enoyl-OPC4-CoA. OPC4-CoA + FAD <=> trans-2-Enoyl-OPC4-CoA + FADH2 (R07896, EC 1.3.3.6). Catalysed by acyl-CoA oxidase: ACOX1, 113382747, 113384698.
  Phosphatidylcholine => (9Z,12Z,15Z)-Octadecatrienoic acid. Phosphatidylcholine + H2O <=> 1-Acyl-sn-glycero-3-phosphocholine + (9Z,12Z,15Z)-Octadecatrienoic acid (R07859, EC 3.1.1.4). Catalysed by secretory phospholipase A2: 113389464; calcium-independent phospholipase A2: 113365792.
